Poly-(R)-3-hydroxybutanoate biosynthesis in Niallia endozanthoxylica

Class: Biopolymer metabolism. Proteins placed by automatic annotation (unreviewed entries).

Member. Genes: phaC (F4V44_23535, A0A5J5H237)
  (3R)-3-hydroxybutanoyl-CoA + [(3R)-hydroxybutanoate](n) = [(3R)-hydroxybutanoate](n+1) + CoA [RHEA:15405]
